Organism: Kluyvera georgiana ATCC 51603. Proteins placed by automatic annotation (unreviewed entries).

Sub-pathway: chorismate from D-erythrose 4-phosphate and phosphoenolpyruvate
Step 1 of 7: 3-deoxy-7-phosphoheptulonate synthase (EC 2.5.1.54). Genes: M989_04093 (A0A1B7JFU9), M989_02170 (A0A1B7JYG1), M989_01227 (A0A1B7K578)
  D-erythrose 4-phosphate + phosphoenolpyruvate + H2O = 7-phospho-2-dehydro-3-deoxy-D-arabino-heptonate + phosphate [RHEA:14717]
Step 2 of 7: 3-dehydroquinate synthase (EC 4.2.3.4). Genes: aroB (M989_00478, A0A1B7K746)
  7-phospho-2-dehydro-3-deoxy-D-arabino-heptonate = 3-dehydroquinate + phosphate [RHEA:21968]
Step 3 of 7: 3-dehydroquinate dehydratase (EC 4.2.1.10). Genes: aroQ (M989_00570, A0A1B7K6R1)
  3-dehydroquinate = 3-dehydroshikimate + H2O [RHEA:21096]
Step 4 of 7: shikimate dehydrogenase (NADP(+)) (EC 1.1.1.25). Genes: M989_02960 (A0A1B7JTB9), aroE (M989_00556, A0A1B7K782)
  shikimate + NADP(+) = 3-dehydroshikimate + NADPH + H(+) [RHEA:17737]
Step 5 of 7: shikimate kinase (EC 2.7.1.71). Genes: M989_03766 (A0A1B7JIM6), aroK (M989_00477, A0A1B7K728)
  shikimate + ATP = 3-phosphoshikimate + ADP + H(+) [RHEA:13121]
Step 6 of 7: 3-phosphoshikimate 1-carboxyvinyltransferase (EC 2.5.1.19). Genes: aroA (M989_04306, A0A1B7JD95)
  3-phosphoshikimate + phosphoenolpyruvate = 5-O-(1-carboxyvinyl)-3-phosphoshikimate + phosphate [RHEA:21256]
Step 7 of 7: chorismate synthase (EC 4.2.3.5). Genes: aroC (M989_01444, A0A1B7K3U7)
  5-O-(1-carboxyvinyl)-3-phosphoshikimate = chorismate + phosphate [RHEA:21020]

Pathway: chorismate biosynthesis (metabolic intermediate biosynthesis) in Kluyvera georgiana ATCC 51603.
